Receptor: CD226
Organism: Equus caballus

Ligands in cell-cell communication lists:
- LOC100070567: listed by ConnectomeDB2025; inferred from the human pair; PMID 15034010, 15607800, 24658051
- NECTIN2: listed by ConnectomeDB2025; inferred from the human pair; PMID 15039383, 15607800, 30888046